Pathway: Tryptophan metabolism - Bartonella henselae Houston-1
KEGG pathway bhe00380
Organism: Bartonella henselae Houston-1 (Prokaryotes > Bacteria > Alphaproteobacteria > Bartonella)
Derived from the reference map by orthology, which does not show that the pathway is active here.
Class: Metabolism > Amino acid metabolism

## Reactions
* Indole-3-acetaldehyde => Indole-3-acetate. Indole-3-acetaldehyde + NAD+ + H2O <=> Indole-3-acetate + NADH + H+ (R02678, EC 1.2.1.3). Catalysed by aldehyde dehydrogenase (NAD+): aldA (BH03830).
* 2-Oxoadipate => Glutaryl-CoA. 2-Oxoadipate + CoA + NAD+ <=> Glutaryl-CoA + CO2 + NADH + H+ (R01933, EC 1.2.1.-). Catalysed by dihydrolipoyl dehydrogenase: pdhD1 (BH05780), pdhD2 (BH16520); 2-oxoglutarate dehydrogenase E2 component (dihydrolipoamide succinyltransferase): sucB (BH16530).
* 5-Hydroxyindoleacetaldehyde => 5-Hydroxyindoleacetate. 5-Hydroxyindoleacetaldehyde + NAD+ + H2O <=> 5-Hydroxyindoleacetate + H+ + NADH (R04903, EC 1.2.1.3). Catalysed by aldehyde dehydrogenase (NAD+): aldA.

## Compounds on the reference map, across all species
Acetyl-CoA; L-Tryptophan; Anthranilate; 2-Oxoadipate; L-Kynurenine; Indolepyruvate; Acetoacetyl-CoA; Tryptamine; Indole; Glutaryl-CoA; 3-Hydroxyanthranilate; Indole-3-acetaldehyde; 5-Hydroxy-L-tryptophan; Serotonin; Crotonoyl-CoA; Indole-3-acetate; Indole-3-ethanol; N-Acetylserotonin; 7,8-Dihydroxykynurenate; (S)-3-Hydroxybutanoyl-CoA; 7,8-Dihydro-7,8-dihydroxykynurenate; 4-(2-Aminophenyl)-2,4-dioxobutanoate; Melatonin; 4-Hydroxy-2-quinolinecarboxylic acid; 2-Aminophenol; 2-Aminophenoxazin-3-one; N-Acetylisatin; 2-Aminomuconate; N-Acetylindoxyl; Xanthurenic acid; (Indol-3-yl)acetamide; L-Formylkynurenine; 2,3-Dihydroxyindole; Indole-3-acetaldehyde oxime; 3-Indoleacetonitrile; 3-Hydroxy-L-kynurenine; (Indol-3-yl)glycolaldehyde; gamma-Oxalocrotonate; 2-Formylaminobenzaldehyde; Quinolinate; 2-Aminomuconate semialdehyde; 2-Amino-3-carboxymuconate semialdehyde; 5-Hydroxyindoleacetaldehyde; 5-Hydroxyindoleacetate; 3-Hydroxykynurenamine; 4,8-Dihydroxyquinoline; 5-Hydroxykynurenamine; 4,6-Dihydroxyquinoline; Cinnavalininate; 5-(3'-Carboxy-3'-oxopropenyl)-4,6-dihydroxypicolinate; Formyl-N-acetyl-5-methoxykynurenamine; 6-Hydroxymelatonin; 3-Methylindolepyruvate; 4-(2-Amino-3-hydroxyphenyl)-2,4-dioxobutanoate; 5-Hydroxyindolepyruvate; Formyl-5-hydroxykynurenamine; 5-Hydroxy-N-formylkynurenine; 5-Hydroxykynurenine; 4-(2-Amino-5-hydroxyphenyl)-2,4-dioxobutanoate; Formylanthranilate; 5-(2'-Formylethyl)-4,6-dihydroxypicolinate; 5-(2'-Carboxyethyl)-4,6-dihydroxypicolinate; 5-(3'-Carboxy-3'-oxopropyl)-4,6-dihydroxypicolinate; Indoxyl; 5-Methoxytryptamine; 5-Methoxyindoleacetate; 6-Hydroxykynurenate; 8-Methoxykynurenate; 3-Methoxyanthranilate; 5-Hydroxyindoleacetylglycine; 3-Methyldioxyindole; 2-Formaminobenzoylacetate; Glucobrassicin; N-Methylserotonin; N-Methyltryptamine; Skatole; Picolinic acid; Indolylmethylthiohydroximate; Indolylmethyl-desulfoglucosinolate; S-(Indolylmethylthiohydroximoyl)-L-cysteine; N-Hydroxyl-tryptamine; (R)-(Indol-3-yl)lactate; 2-Oxoindole-3-acetate; Didemethylasterriquinone D

## Related pathways
* Glycolysis / Gluconeogenesis; Phenylalanine, tyrosine and tryptophan biosynthesis; Nicotinate and nicotinamide metabolism
